# Exopolysaccharide biosynthesis - Clavibacter capsici
KEGG pathway ccap00543
Organism: Clavibacter capsici (Prokaryotes > Bacteria > Actinomycetota > Clavibacter)
Derived from the reference map by orthology, which does not show that the pathway is active here.
Class: Metabolism > Glycan biosynthesis and metabolism

## Genes
- AES38_07700: glycosyl transferase [K03208]
- AES38_07705: acetyltransferase [K03818; EC 2.3.1.-]
- AES38_05395: UDP-N-acetylmuramyl pentapeptide phosphotransferase [K02851; EC 2.7.8.33, 2.7.8.35]
- AES38_02775: serine acetyltransferase [K00640; EC 2.3.1.30]
- AES38_03680: glycosyl transferase [K13658; EC 2.4.1.251]
- AES38_06005: glycosyl transferase family 2 [K16557; EC 2.4.-.-]
